Vesicle trafficking > Golgi-ER retrograde trafficking > vesicle tethering > DSL1 tethering complex
Utricularia gibba, MapMan bin assignment (PLAZA 5.0)

Identifier: 22.2.3.2
Parent bin: Vesicle trafficking > Golgi-ER retrograde trafficking > vesicle tethering
Child terms with annotated genes: Vesicle trafficking > Golgi-ER retrograde trafficking > vesicle tethering > DSL1 tethering complex > component MAG2 (1); Vesicle trafficking > Golgi-ER retrograde trafficking > vesicle tethering > DSL1 tethering complex > component MIP1 (1); Vesicle trafficking > Golgi-ER retrograde trafficking > vesicle tethering > DSL1 tethering complex > component MIP2 (1); Vesicle trafficking > Golgi-ER retrograde trafficking > vesicle tethering > DSL1 tethering complex > component MIP3 (1)

Vesicle trafficking > Golgi-ER retrograde trafficking > vesicle tethering > DSL1 tethering complex > component MAG2 (1):
- unitig_46.g18384

Vesicle trafficking > Golgi-ER retrograde trafficking > vesicle tethering > DSL1 tethering complex > component MIP1 (1):
- unitig_8.g4607

Vesicle trafficking > Golgi-ER retrograde trafficking > vesicle tethering > DSL1 tethering complex > component MIP2 (1):
unitig_0.g2452

Vesicle trafficking > Golgi-ER retrograde trafficking > vesicle tethering > DSL1 tethering complex > component MIP3 (1):
- unitig_46.g18272
